UMP biosynthesis via de novo pathway in Virgibacillus indicus

Class: Pyrimidine metabolism. Proteins placed by automatic annotation (unreviewed entries).

Sub-pathway: (S)-dihydroorotate from bicarbonate
Step 1 of 3: carbamoyl-phosphate synthase (glutamine-hydrolyzing) (EC 6.3.5.5); glutaminase (EC 3.5.1.2). Genes: carA (CIL03_04370, A0A265NEC9)
  hydrogencarbonate + L-glutamine + 2 ATP + H2O = carbamoyl phosphate + L-glutamate + 2 ADP + phosphate + 2 H(+) [RHEA:18633]
  L-glutamine + H2O = L-glutamate + NH4(+) [RHEA:15889]
Step 1 of 3: carbamoyl-phosphate synthase (glutamine-hydrolyzing) (EC 6.3.5.5); carbamoyl-phosphate synthase (ammonia) (EC 6.3.4.16). Genes: carB (CIL03_04365, A0A265NEZ3)
  hydrogencarbonate + L-glutamine + 2 ATP + H2O = carbamoyl phosphate + L-glutamate + 2 ADP + phosphate + 2 H(+) [RHEA:18633]
  hydrogencarbonate + NH4(+) + 2 ATP = carbamoyl phosphate + 2 ADP + phosphate + 2 H(+) [RHEA:18029]
Step 2 of 3: aspartate carbamoyltransferase (EC 2.1.3.2). Genes: pyrB (CIL03_04380, A0A265NEB2)
  carbamoyl phosphate + L-aspartate = N-carbamoyl-L-aspartate + phosphate + H(+) [RHEA:20013]
Step 3 of 3: dihydroorotase (EC 3.5.2.3). Genes: pyrC (CIL03_04375, A0A265NFY9)
  (S)-dihydroorotate + H2O = N-carbamoyl-L-aspartate + H(+) [RHEA:24296]

Sub-pathway: orotate from (S)-dihydroorotate (NAD(+) route)
Step 1 of 1: dihydroorotate dehydrogenase (NAD(+)) (EC 1.3.1.14). Genes: pyrD (CIL03_04355, A0A265NF28)
  (S)-dihydroorotate + NAD(+) = orotate + NADH + H(+) [RHEA:13513]
  (S)-dihydroorotate + A = orotate + AH2 [RHEA:18073]

Sub-pathway: UMP from orotate
Step 1 of 2: orotate phosphoribosyltransferase (EC 2.4.2.10). Genes: pyrE (CIL03_04345, A0A265NEF8)
  orotidine 5'-phosphate + diphosphate = orotate + 5-phospho-alpha-D-ribose 1-diphosphate [RHEA:10380]
Step 2 of 2: orotidine-5'-phosphate decarboxylase (EC 4.1.1.23). Genes: pyrF (CIL03_04350, A0A265NG08)
  orotidine 5'-phosphate + H(+) = UMP + CO2 [RHEA:11596]

Not placed at a step:
Other members. Genes: pyrK (CIL03_04360, A0A265NGK4)
